# Novobiocin biosynthesis - Komagataeibacter xylinus
KEGG pathway gxl00401
Organism: Komagataeibacter xylinus (Prokaryotes > Bacteria > Alphaproteobacteria > Komagataeibacter)
The steps and any description are KEGG's general ones. This genome's genes are matched to them by orthology.
Class: Metabolism > Biosynthesis of other secondary metabolites

## Reactions
- L-Tyrosine <=> 3-(4-Hydroxyphenyl)pyruvate. L-Tyrosine + 2-Oxoglutarate <=> 3-(4-Hydroxyphenyl)pyruvate + L-Glutamate (R00734, EC 2.6.1.1, 2.6.1.9). Catalysed by aspartate aminotransferase: H845_2119, H845_2120, H845_1427; histidinol-phosphate aminotransferase: H845_1152, H845_2913.
- Prephenate => 3-(4-Hydroxyphenyl)pyruvate. Prephenate + NAD+ <=> 3-(4-Hydroxyphenyl)pyruvate + CO2 + NADH + H+ (R01728, EC 1.3.1.12). Catalysed by cyclohexadieny/prephenate dehydrogenase: H845_3222.
